GGPS1: predicted functional interactions
Reactome functional interaction network. Organism: Homo sapiens.

- GGPS1 has a predicted functional interaction (classifier score) with FDPS (0.95).